Sphingolipid metabolism in Cryptococcus neoformans var. neoformans serotype D (strain B-3501A)
Subsystem of Path2Models BMID000000141997, a genome-scale metabolic model of Cryptococcus neoformans var. neoformans serotype D (strain B-3501A). It holds 12 reactions and 10 genes.
The model assigns no subsystems; reactions are grouped by the KEGG pathway of their KEGG reaction, so a group may be only a fragment of its pathway. Arrows are two-way because the pipeline did not curate directions.

reaction | equation | compartment | EC | gene rule | PMID
MNXR16698_i: acyl-CoA: phytosphingosine N-acyltransferase | CoA + N-acyl-4-hydroxysphinganine <=> acyl-CoA + 4-hydroxysphinganine | intracellular | 2.3.1.24 | CNBB4850 or CNBE4480 or CNBE4490 | -
MNXR60169_i: acyl-CoA:sphingosine N-acyltransferase | H(+) + CoA + N-acyl-sphinganine <=> sphinganine + acyl-CoA | intracellular | 2.3.1.24 | CNBB4850 or CNBE4480 or CNBE4490 | -
MNXR16694_i: N-acylsphingosine amidohydrolase | H2O + N-acyl-sphinganine <=> sphinganine + fatty acid anion | intracellular | 3.5.1.23 | CNBD4600 | -
MNXR16699_i: Phytoceramide amidohydrolase | H2O + N-acyl-4-hydroxysphinganine <=> fatty acid anion + 4-hydroxysphinganine | intracellular | 3.5.1.23 | CNBB4850 or CNBE4480 or CNBE4490 | -
MNXR4484_i: Sphinganine, NADPH: oxygen oxidoreductase (4-hydroxylating) | H2O + NADP(+) + 4-hydroxysphinganine <=> H(+) + sphinganine + dioxygen + NADPH | intracellular | 1.14.-.-, 1.14.13.169 | CNBB2450 | -
MNXR60170_i: R06519 | AH2 + dioxygen + N-acyl-sphinganine <=> N-acylsphingosine + 2 H2O + an oxidized electron acceptor | intracellular | 1.14.-.- | CNBA6050 | -
MNXR56950_i: UDP-glucose:N-acylsphingosine D-glucosyltransferase | H(+) + UDP + beta-D-glucosyl-(1<->1)-ceramide <=> N-acylsphingosine + UDP-D-glucose(2-) | intracellular | 2.4.1.80 | CNBL2290 | -
MNXR14480_i: D-Glucosyl-N-acylsphingosine glucohydrolase | H2O + beta-D-glucosyl-(1<->1)-ceramide <=> N-acylsphingosine + D-glucopyranose | intracellular | 3.2.1.45, 3.2.1.62 | CNBL2290 | -
MNXR16697_i: Dihydroceramide, NADPH: oxygen oxidoreductase (4-hydroxylating) | H2O + NADP(+) + N-acyl-4-hydroxysphinganine <=> H(+) + dioxygen + NADPH + N-acyl-sphinganine | intracellular | - | CNBB2450 | -
MNXR4817_i: Palmitoyl-CoA:L-serine C-palmitoyltransferase (decarboxylating) | H(+) + L-serine + palmitoyl-CoA <=> CoA + CO(2) + 3-dehydro-D-sphinganine | intracellular | 2.3.1.50 | CNBA7010 or CNBC0170 | -
MNXR4829_i: Sphinganine-1-phosphate pamlmitaldehyde-lyase | (2S,3R)-2-azaniumyl-3-hydroxyoctadecyl phosphate <=> phosphoethanolamine + hexadecanal | intracellular | 4.1.2.27 | CNBL0540 | -
MNXR16692_i: sphingosine-1-phosphate palmitaldehyde-lyase (phosphoethanolamine-forming) | trans-hexadec-2-enal + phosphoethanolamine <=> sphingosine 1-phosphate | intracellular | 4.1.2.-, 4.1.2.27 | CNBL0540 | -